A pathway in Danio rerio.

Interactions (the order is not curated; it follows the arrows of the diagram):
1. TGF-B {P} -> PI3K [thyroid cell]
2. TGF-B {P} -> MAPK [thyroid cell]
3. TGF-B {P} -> smad3a {P}:smad4a:smad2 {P} complex
4. PI3K [thyroid cell] -> (mapk3 {P}, mapk1 {P})
5. (mapk3 {P}, mapk1 {P}) -> Late Response TF; EMT Transcription Factors; Early Response TF (runx2a, id1, snai1a, SNAI2)
6. Late Response TF; EMT Transcription Factors; Early Response TF (runx2a, id1, snai1a, SNAI2) drives transcription or translation of Mesenchymal Markers (cdh2, TNC (tnca), fn1b, cdh6, viml)
7. Late Response TF; EMT Transcription Factors; Early Response TF (runx2a, id1, snai1a, SNAI2) -| Epithelial Markers (CDH16, si:dkey-30c15.12) (dashed line)
8. smad3a {P}:smad4a:smad2 {P} complex -> Late Response TF; EMT Transcription Factors; Early Response TF (runx2a, id1, snai1a, SNAI2)
9. (akt2l {P}, LO018430.2 {P}, akt3a {P}) -> Late Response TF; EMT Transcription Factors; Early Response TF (runx2a, id1, snai1a, SNAI2)

Genes and proteins (19): akt2l, runx2a, cdh16, cdh2, si:dkey-30c15.12, tnca, mapk3, smad3a, smad4a, id1, mapk1, fn1b, snai1a, cdh6, viml, smad2, snai2, LO018430.2, akt3a

Pathway name: TGF-beta signaling in thyroid cells for epithelial-mesenchymal transition
Organism: Danio rerio. WikiPathways WP3859.
This pathway was inferred from Homo sapiens pathway WP3859.gpml (WP3859_r137179) with a 85.0% conversion rate.
Classified as: signaling pathway; thyroid gland cancer

This pathway is based on the Figure 7 of "Cadherin 6 Is a New RUNX2 Target in TGF-β Signalling Pathway" (see bibliography). TGF-B is a target gene in thyroid cells in the causation of cancer. When TGF-B is activated, the pathway can take 2 directions, through a SMAD pathway or a Non-Smad pathway. Through the SMAD pathway, SMAD separates into SMAD2/3, SMAD4, and involves phosphates into the nuclear signalling. Through the Non-SMAD pathway, the activation of MAPK and Pi3k  causes the activation of ERK, AKT and phosphates, and then into the nuclear signalling. Within the nuclear signalling, EMT-TF has two responses, early and late. With the early response, EMT-TF signals to Id1 and RUNX2, and with the late response, EMT-TF signals to Snai1 and Snai2. Depending on the response also dictates the type of marker that will follow. If early, N-CAD,FN1,VIM,TNC, and CDH6 all cause the activation of the Mesenchymal markers. If late, E-CAD, and CDH16 cause the inhibition of the Epithelial Markers.  

Proteins on this pathway have targeted assays available via the CPTAC Assay Portal.

Linked pathways: SMAD Pathways
Diagram labels: Non-SMAD Pathway; Thyroid cell; Nucleus
Notes on components:
- mapk3 {P}: ERK Not Specified
- LO018430.2 {P}: AKT Not Specified
References:
- Sancisi V et al. (2013) Cadherin 6 is a new RUNX2 target in TGF-β signalling pathway. PLoS One. PMID 24069422